CEP44: predicted functional interactions
Reactome functional interaction network. Organism: Homo sapiens.

CEP44 has a predicted functional interaction (classifier score) with HAUS3 (0.91), KIAA0753 (0.88).